Pathway: Lysine degradation - Candidatus Bandiella numerosa
KEGG pathway bnu00310
Organism: Candidatus Bandiella numerosa (Prokaryotes > Bacteria > Alphaproteobacteria > Bandiella)
Derived from the reference map by orthology, which does not show that the pathway is active here.
Class: Metabolism > Amino acid metabolism

Reactions
- 5-Oxopentanoate <=> Glutarate. 5-Oxopentanoate + NAD+ + H2O <=> Glutarate + NADH + H+ (R02401, EC 1.2.1.20). Catalysed by succinate-semialdehyde dehydrogenase / glutarate-semialdehyde dehydrogenase: N3Z17_02825.
- [Dihydrolipoyllysine-residue succinyltransferase] S-glutaryldihydrolipoyllysine => Glutaryl-CoA. Glutaryl-CoA + Enzyme N6-(dihydrolipoyl)lysine <=> CoA + [Dihydrolipoyllysine-residue succinyltransferase] S-glutaryldihydrolipoyllysine (R02571, EC 2.3.1.61). Catalysed by 2-oxoglutarate dehydrogenase E2 component (dihydrolipoamide succinyltransferase): odhB (N3Z17_00445).
- Enzyme N6-(dihydrolipoyl)lysine => Enzyme N6-(lipoyl)lysine. Enzyme N6-(dihydrolipoyl)lysine + NAD+ <=> Enzyme N6-(lipoyl)lysine + NADH + H+ (R07618, EC 1.8.1.4). Catalysed by dihydrolipoyl dehydrogenase: lpdA (N3Z17_00440), lpdA (N3Z17_00510).
